lipid IVA biosynthesis

Organism: Zea mays CML103
Source: MaizeGDB_E2P2_CML103 E2P2 pathway table (computationally predicted pathway/genome database)

Identifier: NAGLIPASYN-PWY
Synonyms: lipid-A-precursor biosynthesis (E. coli)
Pathway class: Lipid IVA Biosynthesis
Linked pathways: UDP-N-acetyl-α-D-glucosamine -> UDP-N-acetyl-D-glucosamine biosynthesis I; lipid IVA (E. coli) -> Kdo transfer to lipid IVA I; a (3R)-3-hydroxytetradecanoyl-[acp] -> palmitate biosynthesis II (bacteria and plants)
Evidence in the reference record: experimental

Summary (from the reference record of this pathway):
Lipid A is a major cell envelop component of Gram-negative bacteria. There is no evidence of existence of lipid A in plants. However many gene homologous of the pathway have been identified from the Arabidopsis genome. It suggests that plants may use a similar pathway in synthesizing structural-similar compounds.

Reactions in order:
1. UDP-N-acetyl-α-D-glucosamine + a (3R)-3-hydroxytetradecanoyl-[acp] => UDP-3-O-[(3R)-3-hydroxymyristoyl]-N-acetyl-α-D-glucosamine + a soluble [acyl-carrier protein] (EC 2.3.1.129; UDPNACETYLGLUCOSAMACYLTRANS-RXN)
   enzyme: acyl-[acyl-carrier-protein]--UDP-N-acetylglucosamine O-acyltransferase, encoded by Zm00021ab367970
2. UDP-3-O-[(3R)-3-hydroxymyristoyl]-N-acetyl-α-D-glucosamine + H2O => UDP-3-O-[(3R)-3-hydroxymyristoyl]-α-D-glucosamine + acetate (EC 3.5.1.108; UDPACYLGLCNACDEACETYL-RXN)
   enzyme: UDP-3-O-acyl-N-acetylglucosamine deacetylase, encoded by Zm00021ab009500
3. a (3R)-3-hydroxytetradecanoyl-[acp] + UDP-3-O-[(3R)-3-hydroxymyristoyl]-α-D-glucosamine => UDP-2-N,3-O-bis[(3R)-3-hydroxytetradecanoyl]-α-D-glucosamine + a soluble [acyl-carrier protein] + H+ (EC 2.3.1.191; UDPHYDROXYMYRGLUCOSAMNACETYLTRANS-RXN)
   enzyme: UDP-3-O-(3-hydroxymyristoyl)glucosamine N-acyltransferase, encoded by Zm00021ab311460
4. H2O + UDP-2-N,3-O-bis[(3R)-3-hydroxytetradecanoyl]-α-D-glucosamine => 2 H+ + lipid X (E. coli) + UMP (EC 3.6.1.54; LIPIDXSYNTHESIS-RXN)
   no enzyme is linked to this step in the database
5. lipid X (E. coli) + UDP-2-N,3-O-bis[(3R)-3-hydroxytetradecanoyl]-α-D-glucosamine => lipid A disaccharide (E. coli) + UDP + H+ (EC 2.4.1.182; LIPIDADISACCHARIDESYNTH-RXN)
   enzyme: lipid-A-disaccharide synthase, encoded by Zm00021ab155130
6. lipid A disaccharide (E. coli) + ATP => lipid IVA (E. coli) + ADP + H+ (EC 2.7.1.130; TETRAACYLDISACC4KIN-RXN)
   enzyme: tetraacyldisaccharide 4'-kinase, encoded by Zm00021ab031190

Genes (5): Zm00021ab367970, Zm00021ab009500, Zm00021ab311460, Zm00021ab155130, Zm00021ab031190
